One subsystem of EMBL GEMs Thiohalospira halophila DSM 15071 HL3, a genome-scale metabolic model of Thiohalospira halophila DSM 15071 HL3: 130 reactions and 4 genes.
The model file names no subsystems; reactions are grouped by the subsystem or pathway that their identifiers have in BiGG, VMH, KEGG or MetaCyc, so a group may be only a fragment of its pathway.

1. (S)-Propane-1,2-diol transport via diffusion (extracellular to periplasm)
   (S)-Propane-1,2-diol [extracellular space] <=> (S)-Propane-1,2-diol [periplasm]
   Genes: WP_093428414.1

2. LalaDgluMdap (tripeptide) transport via diffusion (extracellular to periplasm)
   L-alanine-D-glutamate-meso-2,6-diaminoheptanedioate [extracellular space] <=> L-alanine-D-glutamate-meso-2,6-diaminoheptanedioate [periplasm]
   Genes: WP_093428414.1

3. LalaDgluMdapDala (pentapeptide) transport via diffusion (extracellular to periplasm)
   L-alanine-D-glutamate-meso-2,6-diaminoheptanedioate-D-alanine [extracellular space] <=> L-alanine-D-glutamate-meso-2,6-diaminoheptanedioate-D-alanine [periplasm]
   Genes: WP_093428414.1

4. 4-aminobutyrate transport via diffusion (extracellular to periplasm)
   4-Aminobutanoate [extracellular space] <=> 4-Aminobutanoate [periplasm]
   Genes: WP_093428414.1

5. Acetaldehyde transport via diffusion (extracellular to periplasm)
   Acetaldehyde [extracellular space] <=> Acetaldehyde [periplasm]
   Genes: WP_093428414.1

6. Acetate transport via diffusion (extracellular to periplasm)
   Acetate [extracellular space] <=> Acetate [periplasm]
   Genes: WP_093427693.1 or WP_093428414.1

7. Adenine transport via diffusion (extracellular to periplasm)
   Adenine [extracellular space] <=> Adenine [periplasm]
   Genes: WP_093428414.1

8. Agmatine transport via diffusion (extracellular to periplasm)
   Agmatine [extracellular space] <=> Agmatine [periplasm]
   Genes: WP_093428414.1

9. D-alanyl-D-alanine (DalaDala) transport via diffusion (extracellular to periplasm)
   D-Alanyl-D-alanine [extracellular space] <=> D-Alanyl-D-alanine [periplasm]
   Genes: WP_093428414.1

10. L-alanine transport via diffusion (extracellular to periplasm)
   L-Alanine [extracellular space] <=> L-Alanine [periplasm]
   Genes: WP_093428414.1

11. GlcNAc-anhMurNAc transport via diffusion (extracellular to periplasm)
   N-Acetyl-D-glucosamine(anhydrous)N-Acetylmuramic acid [extracellular space] <=> N-Acetyl-D-glucosamine(anhydrous)N-Acetylmuramic acid [periplasm]
   Genes: WP_093428414.1

12. L-arabinose transport via diffusion (extracellular to periplasm)
   L-Arabinose [extracellular space] <=> L-Arabinose [periplasm]
   Genes: WP_093428414.1

13. L-arginine transport via diffusion (extracellular to periplasm)
   L-Arginine [extracellular space] <=> L-Arginine [periplasm]
   Genes: WP_093428414.1

14. L-asparagine transport via diffusion (extracellular to periplasm)
   L-Asparagine [extracellular space] <=> L-Asparagine [periplasm]
   Genes: WP_093428414.1

15. L-aspartate transport via diffusion (extracellular to periplasm)
   L-Aspartate [extracellular space] <=> L-Aspartate [periplasm]
   Genes: WP_093428414.1

16. Butyrate transport via diffusion (extracellular to periplasm)
   Butyrate (n-C4:0) [extracellular space] <=> Butyrate (n-C4:0) [periplasm]
   Genes: WP_093427693.1 or WP_093428414.1

17. Calcium (Ca+2) transport via diffusion (extracellular to periplasm), EC 3.6.3.8
   Calcium [extracellular space] <=> Calcium [periplasm]
   Genes: WP_093427693.1 or WP_093428414.1

18. Cadmium (Cd+2) transport via diffusion (extracellular to periplasm)
   Cadmium [extracellular space] <=> Cadmium [periplasm]
   Genes: WP_093427693.1 or WP_093428414.1

19. L-Cysteinylglycine transport via diffusion (extracellular to periplasm)
   Cys-Gly [extracellular space] <=> Cys-Gly [periplasm]
   Genes: WP_093428414.1

20. Choline transport via diffusion (extracellular to periplasm)
   Choline [extracellular space] <=> Choline [periplasm]
   Genes: WP_093428414.1

21. Chitobiose transport via diffusion (extracellular to periplasm)
   N,N'-diacetylchitobiose [extracellular space] <=> N,N'-diacetylchitobiose [periplasm]
   Genes: WP_093428414.1

22. Chloride (Cl-1) transport via diffusion (extracellular to periplasm)
   Chloride [extracellular space] <=> Chloride [periplasm]
   Genes: WP_093427693.1 or WP_093428414.1

23. CMP transport via diffusion (extracellular to periplasm)
   CMP [extracellular space] <=> CMP [periplasm]
   Genes: WP_093428414.1

24. Chloramphenicol transport via diffusion (extracellular to periplasm)
   Chloramphenicol [extracellular space] <=> Chloramphenicol [periplasm]
   Genes: WP_093428414.1

25. CO2 transport via diffusion (extracellular to periplasm)
   CO2 [extracellular space] <=> CO2 [periplasm]
   Genes: WP_093427693.1 or WP_093428414.1

26. Cobalt (Co+2) transport via diffusion (extracellular to periplasm)
   Co2+ [extracellular space] <=> Co2+ [periplasm]
   Genes: WP_093427693.1 or WP_093428414.1

27. Copper (Cu+2) transport via diffusion (extracellular to periplasm)
   Cu2+ [extracellular space] <=> Cu2+ [periplasm]
   Genes: WP_093427693.1 or WP_093428414.1

28. Cyanide transport via diffusion (extracellular to periplasm)
   Hydrogen cyanide [extracellular space] <=> Hydrogen cyanide [periplasm]
   Genes: WP_093428414.1

29. L-cysteine transport via diffusion (extracellular to periplasm)
   L-Cysteine [extracellular space] <=> L-Cysteine [periplasm]
   Genes: WP_093428414.1

30. Cytidine transport via diffusion (extracellular to periplasm)
   Cytidine [extracellular space] <=> Cytidine [periplasm]
   Genes: WP_093428414.1

31. D-Alanine transport via diffusion (extracellular to periplasm)
   D-Alanine [extracellular space] <=> D-Alanine [periplasm]
   Genes: WP_093428414.1

32. D-arabinose transport via diffusion (extracellular to periplasm)
   D Arabinose [extracellular space] <=> D Arabinose [periplasm]
   Genes: WP_093428414.1

33. Dimethyl sulfoxide transport via diffusion (extracellular to periplasm)
   Dimethyl sulfoxide [extracellular space] <=> Dimethyl sulfoxide [periplasm]
   Genes: WP_093428414.1

34. Dimethyl sulfide transport via diffusion (extracellular to periplasm)
   Dimethyl sulfide [extracellular space] <=> Dimethyl sulfide [periplasm]
   Genes: WP_093428414.1

35. Doxorubicin transport via diffusion (extracellular to periplasm)
   Doxorubicin [extracellular space] <=> Doxorubicin [periplasm]
   Genes: WP_093428414.1

36. D-serine transport via diffusion (extracellular to periplasm)
   D-Serine [extracellular space] <=> D-Serine [periplasm]
   Genes: WP_093428414.1

37. Ethanol transport via diffusion (extracellular to periplasm)
   Ethanol [extracellular space] <=> Ethanol [periplasm]
   Genes: WP_093427693.1 or WP_093428414.1

38. Formaldehyde transport via diffusion (extracellular to periplasm)
   Formaldehyde [extracellular space] <=> Formaldehyde [periplasm]
   Genes: WP_093428414.1

39. Iron (II) transport via diffusion (extracellular to periplasm)
   Fe2+ [extracellular space] <=> Fe2+ [periplasm]
   Genes: WP_093427693.1 or WP_093428414.1

40. Iron (III) transport via diffusion (extracellular to periplasm)
   Fe3+ [extracellular space] <=> Fe3+ [periplasm]
   Genes: WP_093427693.1 or WP_093428414.1

41. Formate transport via diffusion (extracellular to periplasm)
   Formate [extracellular space] <=> Formate [periplasm]
   Genes: WP_093427693.1 or WP_093428414.1

42. Fumarate transport via diffusion (extracellular to periplasm)
   Fumarate [extracellular space] <=> Fumarate [periplasm]
   Genes: WP_093428414.1

43. Fusidic acid transport via diffusion (extracellular to periplasm)
   Fusidic acid [extracellular space] <=> Fusidic acid [periplasm]
   Genes: WP_093428414.1

44. Glycero-3-phosphocholine transport via diffusion (extracellular to periplasm)
   Sn-Glycero-3-phosphocholine [extracellular space] <=> Sn-Glycero-3-phosphocholine [periplasm]
   Genes: WP_093428414.1

45. Glycero-3-phosphoethanolamine transport via diffusion (extracellular to periplasm)
   Sn-Glycero-3-phosphoethanolamine [extracellular space] <=> Sn-Glycero-3-phosphoethanolamine [periplasm]
   Genes: WP_093428414.1

46. Glycero-3-phospho-1-inositol transport via diffusion (extracellular to periplasm)
   Sn-Glycero-3-phospho-1-inositol [extracellular space] <=> Sn-Glycero-3-phospho-1-inositol [periplasm]
   Genes: WP_093428414.1

47. Glycerophosphserine transport via diffusion (extracellular to periplasm)
   Glycerophosphoserine [extracellular space] <=> Glycerophosphoserine [periplasm]
   Genes: WP_093428414.1

48. Beta D-galactose transport via diffusion (extracellular to periplasm)
   Beta D-Galactose [extracellular space] <=> Beta D-Galactose [periplasm]
   Genes: WP_093428414.1

49. D-galactose transport via diffusion (extracellular to periplasm)
   D-Galactose [extracellular space] <=> D-Galactose [periplasm]
   Genes: WP_093428414.1

50. D-gluconate transport via diffusion (extracellular to periplasm)
   D-Gluconate [extracellular space] <=> D-Gluconate [periplasm]
   Genes: WP_093428414.1

51. Glucose transport via diffusion (extracellular to periplasm)
   D-Glucose [extracellular space] <=> D-Glucose [periplasm]
   Genes: WP_093428414.1

52. D-glucuronate 1-phosphate transport via diffusion (extracellular to periplasm)
   D-Glucuronate 1-phosphate [extracellular space] <=> D-Glucuronate 1-phosphate [periplasm]
   Genes: WP_093428414.1

53. D-glucuronat transport via diffusion (extracellular to periplasm)
   D-Glucuronate [extracellular space] <=> D-Glucuronate [periplasm]
   Genes: WP_093427693.1 or WP_093428414.1

54. L-glutamine transport via diffusion (extracellular to periplasm)
   L-Glutamine [extracellular space] <=> L-Glutamine [periplasm]
   Genes: WP_093428414.1

55. L-glutamate transport via diffusion (extracellular to periplasm)
   L-Glutamate [extracellular space] <=> L-Glutamate [periplasm]
   Genes: WP_093428414.1

56. Glycine betaine transport via diffusion (extracellular to periplasm)
   Glycine betaine [extracellular space] <=> Glycine betaine [periplasm]
   Genes: WP_093428414.1

57. Glycerol-2-phosphate transport via diffusion (extracellular to periplasm)
   Glycerol 2-phosphate [extracellular space] <=> Glycerol 2-phosphate [periplasm]
   Genes: WP_093428414.1

58. Glycerol-3-phosphate transport via diffusion (extracellular to periplasm)
   Glycerol 3-phosphate [extracellular space] <=> Glycerol 3-phosphate [periplasm]
   Genes: WP_093428414.1

59. Glycerol transport via diffusion (extracellular to periplasm)
   Glycerol [extracellular space] <=> Glycerol [periplasm]
   Genes: WP_093427693.1 or WP_093428414.1

60. Glycine transport via diffusion (extracellular to periplasm)
   Glycine [extracellular space] <=> Glycine [periplasm]
   Genes: WP_093428414.1

61. Glutathione transport via diffusion (extracellular to periplasm)
   Reduced glutathione [extracellular space] <=> Reduced glutathione [periplasm]
   Genes: WP_093428414.1

62. Hydrogen peroxide transport via diffusion (external)
   Hydrogen peroxide [extracellular space] <=> Hydrogen peroxide [periplasm]
   Genes: WP_093428414.1

63. H2O transport via diffusion (extracellular to periplasm)
   H2O [extracellular space] <=> H2O [periplasm]
   Genes: WP_093427686.1 or WP_093427693.1 or WP_093427829.1 or WP_093428414.1 (can also be spontaneous)

64. H2s transport via diffusion (extracellular to periplasm)
   Hydrogen sulfide [extracellular space] <=> Hydrogen sulfide [periplasm]
   Genes: WP_093428414.1

65. Hydrogen transport via diffusion (extracellular to periplasm)
   H2 [extracellular space] <=> H2 [periplasm]
   Genes: WP_093427693.1 or WP_093428414.1

66. Proton transport via diffusion (extracellular to periplasm)
   H+ [extracellular space] <=> H+ [periplasm]
   Genes: WP_093427693.1 or WP_093428414.1

67. Hexanoate transport via diffusion (extracellular to periplasm)
   Hexanoate (n-C6:0) [extracellular space] <=> Hexanoate (n-C6:0) [periplasm]
   Genes: WP_093428414.1

68. Hypoxanthine transport via diffusion (extracellular to periplasm)
   Hypoxanthine [extracellular space] <=> Hypoxanthine [periplasm]
   Genes: WP_093427693.1 or WP_093428414.1

69. L-isoleucine transport via diffusion (extracellular to periplasm)
   L-Isoleucine [extracellular space] <=> L-Isoleucine [periplasm]
   Genes: WP_093427693.1 or WP_093428414.1

70. Indole transport via diffusion (extracellular to periplasm)
   Indole [extracellular space] <=> Indole [periplasm]
   Genes: WP_093428414.1

71. Inositol transport via diffusion (extracellular to periplasm)
   Myo-Inositol [extracellular space] <=> Myo-Inositol [periplasm]
   Genes: WP_093428414.1

72. Potassium transport via diffusion (extracellular to periplasm)
   Potassium [extracellular space] <=> Potassium [periplasm]
   Genes: WP_093427693.1 or WP_093428414.1

73. Lactose transport via diffusion (extracellular to periplasm)
   Lactose [extracellular space] <=> Lactose [periplasm]
   Genes: WP_093428414.1

74. L-leucine transport via diffusion (extracellular to periplasm)
   L-Leucine [extracellular space] <=> L-Leucine [periplasm]
   Genes: WP_093427693.1 or WP_093428414.1

75. L-lactate transport via diffusion (extracellular to periplasm)
   L-Lactate [extracellular space] <=> L-Lactate [periplasm]
   Genes: WP_093428414.1

76. Malate transport via diffusion (extracellular to periplasm)
   L-Malate [extracellular space] <=> L-Malate [periplasm]
   Genes: WP_093428414.1

77. Melibiose transport via diffusion (extracellular to periplasm)
   Melibiose [extracellular space] <=> Melibiose [periplasm]
   Genes: WP_093428414.1

78. Methanol transport via diffusion (extracellular to periplasm)
   Methanol [extracellular space] <=> Methanol [periplasm]
   Genes: WP_093427693.1 or WP_093428414.1

79. Magnesium (Mg+2) transport via diffusion (extracellular to periplasm)
   Magnesium [extracellular space] <=> Magnesium [periplasm]
   Genes: WP_093427693.1 or WP_093428414.1

80. Minocycline transport via diffusion (extracellular to periplasm)
   Minocycline [extracellular space] <=> Minocycline [periplasm]
   Genes: WP_093428414.1

81. Manganese (Mn+2) transport via diffusion (extracellular to periplasm)
   Mn2+ [extracellular space] <=> Mn2+ [periplasm]
   Genes: WP_093427693.1 or WP_093428414.1

82. Molybdate transport via diffusion (extracellular to periplasm)
   Molybdate [extracellular space] <=> Molybdate [periplasm]
   Genes: WP_093427693.1 or WP_093428414.1

83. Nitrious oxide transport via diffusion (extracellular to periplasm)
   Nitrous oxide [extracellular space] <=> Nitrous oxide [periplasm]
   Genes: WP_093428414.1

84. Nicotinic acid transport via diffusion (extracellular to periplasm)
   Nicotinate [extracellular space] <=> Nicotinate [periplasm]
   Genes: WP_093428414.1

85. Sodium transport via diffusion (extracellular to periplasm)
   Sodium [extracellular space] <=> Sodium [periplasm]
   Genes: WP_093427693.1 or WP_093428414.1

86. Ammonia transport via diffusion (extracellular to periplasm)
   Ammonium [extracellular space] <=> Ammonium [periplasm]
   Genes: WP_093427693.1 or WP_093428414.1 (can also be spontaneous)

87. Nickel transport via diffusion (extracellular to periplasm)
   Nickel [extracellular space] <=> Nickel [periplasm]
   Genes: WP_093427693.1 or WP_093428414.1

88. NMN transport via diffusion (extracellular to periplasm)
   NMN [extracellular space] <=> NMN [periplasm]
   Genes: WP_093428414.1

89. Nitrite transport via diffusion (extracellular to periplasm)
   Nitrite [extracellular space] <=> Nitrite [periplasm]
   Genes: WP_093427693.1 or WP_093428414.1

90. Nitrate transport via diffusion (extracellular to periplasm)
   Nitrate [extracellular space] <=> Nitrate [periplasm]
   Genes: WP_093427693.1 or WP_093428414.1

91. Nitric oxide transport via diffusion (extracellular to periplasm)
   Nitric oxide [extracellular space] <=> Nitric oxide [periplasm]
   Genes: WP_093428414.1

92. Oxygen transport via diffusion (extracellular to periplasm)
   O2 [extracellular space] <=> O2 [periplasm]
   Genes: WP_093428414.1

93. Octanoate transport via diffusion (extracellular to periplasm)
   Octanoate (n-C8:0) [extracellular space] <=> Octanoate (n-C8:0) [periplasm]
   Genes: WP_093428414.1

94. Ornithine transport via diffusion (extracellular to periplasm)
   Ornithine [extracellular space] <=> Ornithine [periplasm]
   Genes: WP_093428414.1

95. Phenethylacetaldehyde transport via diffusion (extracellular to periplasm)
   Phenylacetaldehyde [extracellular space] <=> Phenylacetaldehyde [periplasm]
   Genes: WP_093428414.1

96. Phenethylamine transport via diffusion (extracellular to periplasm)
   Phenethylamine [extracellular space] <=> Phenethylamine [periplasm]
   Genes: WP_093428414.1

97. Phosphate transport via diffusion (extracellular to periplasm)
   Phosphate [extracellular space] <=> Phosphate [periplasm]
   Genes: WP_093427693.1 or WP_093428414.1

98. Propionate transport via diffusion
   Propionate (n-C3:0) [extracellular space] <=> Propionate (n-C3:0) [periplasm]
   Genes: WP_093427693.1 or WP_093428414.1

99. 3-phenylpropionate transport via diffusion (extracellular to periplasm)
   Phenylpropanoate [extracellular space] <=> Phenylpropanoate [periplasm]
   Genes: WP_093428414.1

100. L-Prolinylglycine transport via diffusion (extracellular to periplasm)
   L-Prolinylglycine [extracellular space] <=> L-Prolinylglycine [periplasm]
   Genes: WP_093428414.1

101. L-proline transport via diffusion (extracellular to periplasm)
   L-Proline [extracellular space] <=> L-Proline [periplasm]
   Genes: WP_093428414.1

102. Putrescine transport via diffusion (extracellular to periplasm)
   Putrescine [extracellular space] <=> Putrescine [periplasm]
   Genes: WP_093428414.1

103. Pyridoxamine transport via diffusion (extracellular)
   Pyridoxamine [extracellular space] <=> Pyridoxamine [periplasm]
   Genes: WP_093428414.1

104. Pyridoxine transport via diffusion (extracellular)
   Pyridoxine [extracellular space] <=> Pyridoxine [periplasm]
   Genes: WP_093428414.1

105. Pyruvate transport via diffusion (extracellular to periplasm)
   Pyruvate [extracellular space] <=> Pyruvate [periplasm]
   Genes: WP_093427693.1 or WP_093428414.1

106. Quinate transport via diffusion (extracellular to periplasm)
   Quinate [extracellular space] <=> Quinate [periplasm]
   Genes: WP_093428414.1

107. L-serine transport via diffusion (extracellular to periplasm)
   L-Serine [extracellular space] <=> L-Serine [periplasm]
   Genes: WP_093428414.1

108. Sulfite transport via diffusion (extracellular to periplasm)
   Sulfite [extracellular space] <=> Sulfite [periplasm]
   Genes: WP_093427693.1 or WP_093428414.1

109. Sulfate transport via diffusion (extracellular to periplasm)
   Sulfate [extracellular space] <=> Sulfate [periplasm]
   Genes: WP_093427693.1 or WP_093428414.1

110. Spermidine transport via diffusion (extracellular to periplasm)
   Spermidine [extracellular space] <=> Spermidine [periplasm]
   Genes: WP_093428414.1

111. Succinate transport via diffusion (extracellular to periplasm)
   Succinate [extracellular space] <=> Succinate [periplasm]
   Genes: WP_093428414.1

112. Sucrose transport transport via diffusion (extracellular to periplasm)
   Sucrose [extracellular space] <=> Sucrose [periplasm]
   Genes: WP_093428414.1

113. Sucrose transport via permease
   Sucrose [periplasm] => Sucrose [cytosol]

114. D-tartrate transport via diffusion (extracellular to periplasm)
   D-tartrate [extracellular space] <=> D-tartrate [periplasm]
   Genes: WP_093428414.1

115. Thiocyanate transport via diffusion (extracellular to periplasm)
   Thiocyanate [extracellular space] <=> Thiocyanate [periplasm]
   Genes: WP_093428414.1

116. Thymidine transport via diffusion (extracellular to periplasm)
   Thymidine [extracellular space] <=> Thymidine [periplasm]
   Genes: WP_093428414.1

117. Phospho-L-threonine transport via diffusion (extracellular to periplasm)
   L-Threonine O-3-phosphate [extracellular space] <=> L-Threonine O-3-phosphate [periplasm]
   Genes: WP_093428414.1

118. L-threonine transport via diffusion (extracellular to periplasm)
   L-Threonine [extracellular space] <=> L-Threonine [periplasm]
   Genes: WP_093428414.1

119. Trimethylamine N-oxide transport via diffusion (extracellular to periplasm)
   Trimethylamine N-oxide [extracellular space] <=> Trimethylamine N-oxide [periplasm]
   Genes: WP_093428414.1

120. Trimethylamine transport via diffusion (extracellular to periplasm)
   Trimethylamine [extracellular space] <=> Trimethylamine [periplasm]
   Genes: WP_093428414.1

121. Trehalose transport via diffusion (extracellular to periplasm)
   Trehalose [extracellular space] <=> Trehalose [periplasm]
   Genes: WP_093428414.1

122. Thiosulfate transport via diffusion (extracellular to periplasm)
   Thiosulfate [extracellular space] <=> Thiosulfate [periplasm]
   Genes: WP_093427693.1 or WP_093428414.1

123. Tetracycline transport via diffusion (extracellular to periplasm)
   Tetracycline [extracellular space] <=> Tetracycline [periplasm]
   Genes: WP_093428414.1

124. L-tyrosine transport via diffusion (extracellular to periplasm)
   L-Tyrosine [extracellular space] <=> L-Tyrosine [periplasm]
   Genes: WP_093428414.1

125. Urea transport via diffusion (extracellular to periplasm)
   Urea [extracellular space] <=> Urea [periplasm]
   Genes: WP_093428414.1

126. L-valine transport via diffusion (extracellular to periplasm)
   L-Valine [extracellular space] <=> L-Valine [periplasm]
   Genes: WP_093427693.1 or WP_093428414.1

127. Xanthine transport via diffusion (extracellular to periplasm)
   Xanthine [extracellular space] <=> Xanthine [periplasm]
   Genes: WP_093428414.1

128. XMP transport via diffusion (extracellular to periplasm)
   Xanthosine 5'-phosphate [extracellular space] <=> Xanthosine 5'-phosphate [periplasm]
   Genes: WP_093428414.1

129. Xanthosine transport via diffusion (extracellular to periplasm)
   Xanthosine [extracellular space] <=> Xanthosine [periplasm]
   Genes: WP_093428414.1

130. Zinc (Zn+2) transport via diffusion (extracellular to periplasm)
   Zinc [extracellular space] <=> Zinc [periplasm]
   Genes: WP_093427693.1 or WP_093428414.1

Genes: WP_093428414.1, WP_093427693.1, WP_093427686.1, WP_093427829.1

Subsystem: Transport, Outer Membrane Porin